Methane metabolism - Flavobacterium oreochromis
KEGG pathway foe00680
Organism: Flavobacterium oreochromis (Prokaryotes > Bacteria > Bacteroidota > Flavobacterium)
Genes are placed on KEGG's reference pathway by orthology. The organism may not use every step.
Class: Metabolism > Energy metabolism

Formaldehyde assimilation, xylulose monophosphate pathway (module M00344, partly present)
(1) Formaldehyde => Glycerone. Reaction R01440. No gene is listed for this step.
(2) Glycerone => Glycerone phosphate. Reaction R01011. No gene is listed for this step.
(3) Glycerone phosphate <=> D-Fructose 1,6-bisphosphate. D-Fructose 1,6-bisphosphate <=> Glycerone phosphate + D-Glyceraldehyde 3-phosphate (R01068, EC 4.1.2.13). Catalysed by fructose-bisphosphate aldolase, class II: fbaA (JJC03_02210).
(4) D-Fructose 1,6-bisphosphate => D-Fructose 6-phosphate. D-Fructose 1,6-bisphosphate + H2O <=> D-Fructose 6-phosphate + Orthophosphate (R00762, EC 3.1.3.11). Catalysed by fructose-1,6-bisphosphatase I: fbp (JJC03_02650).

Further reactions
- Glycine => L-Serine. 5,10-Methylenetetrahydrofolate + Glycine + H2O <=> Tetrahydrofolate + L-Serine (R00945, EC 2.1.2.1). Catalysed by glycine hydroxymethyltransferase: JJC03_13400.
- 2-Phospho-D-glycerate <=> Phosphoenolpyruvate. 2-Phospho-D-glycerate <=> Phosphoenolpyruvate + H2O (R00658, EC 4.2.1.11). Catalysed by enolase 1/2/3: eno (JJC03_00680).
- 3-Phospho-D-glycerate => 3-Phosphonooxypyruvate. 3-Phospho-D-glycerate + NAD+ <=> 3-Phosphonooxypyruvate + NADH + H+ (R01513, EC 1.1.1.95). Catalysed by D-3-phosphoglycerate dehydrogenase / 2-oxoglutarate reductase: serA (JJC03_01325), JJC03_04010, JJC03_15330.
- L-Serine => 5,10-Methylenetetrahydromethanopterin. L-Serine + 5,6,7,8-Tetrahydromethanopterin <=> 5,10-Methylenetetrahydromethanopterin + Glycine + H2O (R09099, EC 2.1.2.1). Catalysed by glycine hydroxymethyltransferase: JJC03_13400.
- 2-Phospho-D-glycerate <=> 3-Phospho-D-glycerate (R01518, EC 5.4.2.12). Catalysed by 2,3-bisphosphoglycerate-independent phosphoglycerate mutase: JJC03_07675.
